3,4-dihydroxybenzoate biosynthesis in Mytilinidion resinicola

Class: Aromatic compound metabolism. Proteins placed by automatic annotation (unreviewed entries).

Sub-pathway: 3,4-dihydroxybenzoate from 3-dehydroquinate
Step 1 of 2: 3-dehydroquinate dehydratase (EC 4.2.1.10). Genes: qutE (BDZ99DRAFT_467957, A0A6A6Y4X8)
  3-dehydroquinate = 3-dehydroshikimate + H2O [RHEA:21096]
